Glutathione metabolism in Neisseria canis

Class: Sulfur metabolism. Proteins placed by automatic annotation (unreviewed entries).

Member: gamma-glutamyltransferase (EC 2.3.2.2); glutathione gamma-glutamate hydrolase (EC 3.4.19.13). Genes: ggt (NCTC10296_00659, A0A3S4NMQ1)
  an N-terminal (5-L-glutamyl)-[peptide] + an alpha-amino acid = 5-L-glutamyl amino acid + an N-terminal L-alpha-aminoacyl-[peptide] [RHEA:23904]
  glutathione + H2O = L-cysteinylglycine + L-glutamate [RHEA:28807]
  an S-substituted glutathione + H2O = an S-substituted L-cysteinylglycine + L-glutamate [RHEA:59468]
